Type VI secretion system in Tumebacillus avium AR23208

Genome GCF_002162355.1 (Bacilli); 1 of 25 orthologous groups present.

- TssI, Type VI secretion system spike component VgrG/TssI (COG3501): CBW65_RS17870 (WP_087457985.1, 242 aa)
Not found in this genome: TssA (COG3515), TssB (COG3516), TssC (COG3517), TssD (COG3157), TssE (COG3518), TssF (COG3519), TssG (COG3520), TssJ (COG3521), TssK (COG3522), TssL (COG3455), TssM (COG3523), TssN (COG6047), TssO (COG6048), Fha1 (COG3456), PAAR (COG4104), TagF (COG3913), TagJ (COG4455), TagO (COG6040), Tai4 (COG6045), Tsi6 (COG6042), Tsi6 (COG6043), TsiV (COG6046), Tae4 (COG6044), VasL (COG6041)
